L-methionine biosynthesis via de novo pathway in Nocardioides pocheonensis

Class: Amino-acid biosynthesis. Proteins placed by automatic annotation (unreviewed entries).

Sub-pathway: L-homoserine from L-aspartate
Step 1 of 3: aspartate kinase (EC 2.7.2.4). Genes: EFL26_10280 (A0A3N0GQ94)
  L-aspartate + ATP = 4-phospho-L-aspartate + ADP [RHEA:23776]
Step 2 of 3: aspartate-semialdehyde dehydrogenase (EC 1.2.1.11). Genes: asd (EFL26_10285, A0A3N0GQ95)
  L-aspartate 4-semialdehyde + phosphate + NADP(+) = 4-phospho-L-aspartate + NADPH + H(+) [RHEA:24284]
Step 3 of 3: homoserine dehydrogenase (EC 1.1.1.3). Genes: EFL26_08775 (A0A3N0GT24)
  L-homoserine + NAD(+) = L-aspartate 4-semialdehyde + NADH + H(+) [RHEA:15757]
  L-homoserine + NADP(+) = L-aspartate 4-semialdehyde + NADPH + H(+) [RHEA:15761]

Sub-pathway: L-methionine from L-homocysteine (MetH route)
Step 1 of 1: methionine synthase (EC 2.1.1.13). Genes: EFL26_15480 (A0A3N0GPA8)
  (6S)-5-methyl-5,6,7,8-tetrahydrofolate + L-homocysteine = (6S)-5,6,7,8-tetrahydrofolate + L-methionine [RHEA:11172]
